(R)-mevalonate biosynthesis in Caloenas nicobarica

Class: Metabolic intermediate biosynthesis. Proteins placed by automatic annotation (unreviewed entries).

Sub-pathway: (R)-mevalonate from acetyl-CoA
Step 2 of 3: hydroxymethylglutaryl-CoA synthase (EC 2.3.3.10). Genes: Hmgcs2 (CALNIC_R13083, A0A7K6T9C1)
  acetoacetyl-CoA + acetyl-CoA + H2O = (3S)-3-hydroxy-3-methylglutaryl-CoA + CoA + H(+) [RHEA:10188]
